Pathway: sotalol pharmacodynamics pathway
Species: Rattus rattus
Database: Rat Genome Database Pathway Ontology annotations
Description: The pathway of sotalol-target interaction and of the biochemical or physiological responses to drug. The drug is non-selective blocker of adrenergic receptor beta 1 and beta 2. Genetic variations can cause differences in the response of the organism to the drug.
Identifier: PW:0001829
Parent terms: is a sotalol drug pathway
Evidence codes: ISO sequence orthology

Genes annotated directly: ISO from SMPDB (52):
- Hcn4 (hyperpolarization activated cyclic nucleotide gated potassium channel 4)
- Atp2a2 (ATPase sarcoplasmic/endoplasmic reticulum Ca2+ transporting 2)
- Adrb1 (adrenoceptor beta 1)
- Tnnc1 (troponin C1, slow skeletal and cardiac type)
- Cacna1g (calcium voltage-gated channel subunit alpha1 G)
- Kcnh2 (potassium voltage-gated channel subfamily H member 2)
- Atp1b1 (ATPase Na+/K+ transporting subunit beta 1)
- Kcnip2 (potassium voltage-gated channel interacting protein 2)
- Plcb1 (phospholipase C beta 1)
- Ryr2 (ryanodine receptor 2)
- Tnnt1 (troponin T1, slow skeletal type)
- Kcnj3 (potassium inwardly rectifying channel subfamily J member 3)
- Kcne2 (potassium voltage-gated channel subfamily E regulatory subunit 2)
- Atp1a3 (ATPase Na+/K+ transporting subunit alpha 3)
- Kcnk1 (potassium two pore domain channel subfamily K member 1)
- Cacnb1 (calcium voltage-gated channel auxiliary subunit beta 1)
- Dlg1 (discs large MAGUK scaffold protein 1)
- Kcnj5 (potassium inwardly rectifying channel subfamily J member 5)
- Slc8a1 (solute carrier family 8 member A1)
- Tpm2 (tropomyosin 2)
- Abcc9 (ATP binding cassette subfamily C member 9)
- Mylk (myosin light chain kinase)
- Sntb2 (syntrophin beta 2)
- Prkaca (protein kinase cAMP-activated catalytic subunit alpha)
- Agtr1 (angiotensin II receptor type 1)
- Tnnc2 (troponin C2, fast skeletal type)
- Tnni3 (troponin I3, cardiac type)
- Cacna1h (calcium voltage-gated channel subunit alpha1 H)
- Kcna5 (potassium voltage-gated channel subfamily A member 5)
- Atp1b4 (ATPase Na+/K+ transporting family member beta 4)
- Itpr1 (inositol 1,4,5-trisphosphate receptor type 1)
- Atp1b2 (ATPase Na+/K+ transporting subunit beta 2)
- Pln (phospholamban)
- Scn5a (sodium voltage-gated channel alpha subunit 5)
- Tpm1 (tropomyosin 1)
- Sntb1 (syntrophin beta 1)
- Kcnj8 (potassium inwardly rectifying channel subfamily J member 8)
- Cacna2d2 (calcium voltage-gated channel auxiliary subunit alpha2delta 2)
- Kcnj11 (potassium inwardly rectifying channel subfamily J member 11)
- Snta1 (syntrophin alpha 1)
- Prkar1a (protein kinase cAMP-dependent type I regulatory subunit alpha)
- Kcne1 (potassium voltage-gated channel subfamily E regulatory subunit 1)
- Abcc8 (ATP binding cassette subfamily C member 8)
- Tnnt3 (troponin T3, fast skeletal type)
- Atp1a1 (ATPase Na+/K+ transporting subunit alpha 1)
- Chrm2 (cholinergic receptor muscarinic 2)
- Tnni2 (troponin I2, fast skeletal type)
- Atp1b3 (ATPase Na+/K+ transporting subunit beta 3)
- Kcnd3 (potassium voltage-gated channel subfamily D member 3)
- Kcnj2 (potassium inwardly rectifying channel subfamily J member 2)
- Cacna1c (calcium voltage-gated channel subunit alpha1 C)
- Fxyd2 (FXYD domain containing ion transport regulator 2)
